Organism: Paraprevotella xylaniphila YIT 11841
Category: Metabolite Pathway / Metabolic
Propagated by homology from SMP0001903

Proteins:
NADH-quinone oxidoreductase subunit H; NADH-quinone oxidoreductase subunit J; NADH-quinone oxidoreductase subunit K; NADH-quinone oxidoreductase subunit N; Oxidoreductase; NADH-quinone oxidoreductase subunit B; Aldolase; NADH-quinone oxidoreductase subunit A; Uncharacterized protein; Kinase

Genes in the diagram:
nuoD, HMPREF9442_01003, HMPREF9442_00176

Compounds and other labels in the diagram:
4Fe-4S; Carbon dioxide; Electron; Formic acid; Hydrogen Ion; Menaquinol 8; menaquinone-8; NAD; NADH; NAD  H+; Protein; Trimethylamine; Trimethylamine N-oxide; Water

Description:
The pathway can start in various spots. First step in this case starts with NADH interacting with a menaquinone oxidoreductase resulting in the release of a NADH and a hydrogen Ion, at the same time in the inner membrane a menaquinone interacts with 2 electrons and 2 hydrogen ions thus releasing a menaquinol. This allows for 4 hydrogen ions to be transferred from the cytosol to the periplasmic space. The menaquinol then interacts with a trimethylamine N-oxide reductase resulting in the release of 2 hydrogen ion and 2 electrons. At the same time trimethylamine N-oxide and 3 hydrogen ions interact with the enzyme trimethylamine N-oxide reductase resulting in the release of a trimethylamine and a water molecule, this reaction happening in the periplasmic space. The second set of reactions starts with a hydrogen interacting with a menaquinone oxidoreductase resulting in the release of two electrons being released into the inner membrane which then react with with 2 hydrogen ion and a menaquinone to produce a menaquinol. This menaquinol then reacts with a trimethylamine N-oxide reductase following the same steps as mentioned before. The third set of reactions starts with with formate interacting with a formate dehydrogenase-O resulting in a release of carbon dioxide and a hydrogen ion, this releases 2 electrons that interact with a menaquinone and two hydrogen ions. This releases a menaquinol which then reacts with a trimethylamine N-oxide reductase following the same steps as mentioned before

Pathway: N-Oxide Electron Transfer (SMP0463792)